Ligand: TAC1
Organism: Pan troglodytes

Receptors in cell-cell communication lists:
1. TACR1: listed by ConnectomeDB2025; inferred from the human pair; PMID 12548712, 1311270, 8702757, 8985159
2. TACR2: listed by ConnectomeDB2025; inferred from the human pair; PMID 10189055, 11137709, 12954451, 7961636
3. TACR3: listed by ConnectomeDB2025; inferred from the human pair; PMID 11226387